Pentose phosphate pathway - Gaoshiqia hydrogeniformans
KEGG pathway ghy00030
Organism: Gaoshiqia hydrogeniformans (Prokaryotes > Bacteria > Bacteroidota > Gaoshiqia)
Projected from a reference pathway through KEGG orthologs, so not all of it need apply to this organism.
Only part of this genome's gene assignments is listed here.
Class: Metabolism > Carbohydrate metabolism

The pentose phosphate pathway is a process of glucose turnover that produces NADPH as reducing equivalents and pentoses as essential parts of nucleotides. There are two different phases in the pathway. One is irreversible oxidative phase in which glucose-6P is converted to ribulose-5P by oxidative decarboxylation, and NADPH is generated. The other is reversible non-oxidative phase in which phosphorylated sugars are interconverted to generate xylulose-5P, ribulose-5P, and ribose-5P. Phosphoribosyl pyrophosphate (PRPP) formed from ribose-5P is an activated compound used in the biosynthesis of histidine and purine/pyrimidine nucleotides. This pathway map also shows the Entner-Doudoroff pathway where 6-P-gluconate is dehydrated and then cleaved into pyruvate and glyceraldehyde-3P.

Pentose phosphate pathway, oxidative phase, glucose-6P => ribulose-5P (module M00006, complete in this genome):
(1) beta-D-Glucose 6-phosphate => D-Glucono-1,5-lactone 6-phosphate. beta-D-Glucose 6-phosphate + NADP+ <=> D-Glucono-1,5-lactone 6-phosphate + NADPH + H+ (R02736, EC 1.1.1.363, 1.1.1.49). Catalysed by glucose-6-phosphate 1-dehydrogenase: zwf (ACOIT5_22075). Alternatively: beta-D-Glucose 6-phosphate + NAD+ <=> D-Glucono-1,5-lactone 6-phosphate + NADH + H+ (R10907, EC 1.1.1.363). Catalysed by glucose-6-phosphate 1-dehydrogenase: zwf.
(2) D-Glucono-1,5-lactone 6-phosphate => 6-Phospho-D-gluconate. D-Glucono-1,5-lactone 6-phosphate + H2O <=> 6-Phospho-D-gluconate (R02035, EC 3.1.1.31). Catalysed by 6-phosphogluconolactonase: pgl (ACOIT5_22080).
(3) 6-Phospho-D-gluconate => D-Ribulose 5-phosphate. 6-Phospho-D-gluconate + NADP+ <=> D-Ribulose 5-phosphate + CO2 + NADPH + H+ (R01528, EC 1.1.1.44). Catalysed by 6-phosphogluconate dehydrogenase: gnd (ACOIT5_17590). Alternatively: 6-Phospho-D-gluconate + NAD+ <=> D-Ribulose 5-phosphate + CO2 + NADH + H+ (R10221, EC 1.1.1.343). Catalysed by 6-phosphogluconate dehydrogenase: gnd.

Pentose phosphate pathway (Pentose phosphate cycle) (module M00004, partly present):
(1) beta-D-Glucose 6-phosphate => D-Glucono-1,5-lactone 6-phosphate. Reaction R02736 (zwf), as in step 1 of module M00006. Alternatively: Reaction R10907 (zwf), as in step 1 of module M00006.
(2) D-Glucono-1,5-lactone 6-phosphate => 6-Phospho-D-gluconate. Reaction R02035 (pgl), as in step 2 of module M00006.
(3) 6-Phospho-D-gluconate => D-Ribulose 5-phosphate. Reaction R01528 (gnd), as in step 3 of module M00006. Alternatively: Reaction R10221 (gnd), as in step 3 of module M00006.
(4) D-Ribulose 5-phosphate <=> D-Xylulose 5-phosphate (R01529, EC 5.1.3.1). Catalysed by ribulose-phosphate 3-epimerase: rpe (ACOIT5_15140).
(5) From the product of step 3: D-Ribulose 5-phosphate <=> D-Ribose 5-phosphate. D-Ribose 5-phosphate <=> D-Ribulose 5-phosphate (R01056, EC 5.3.1.6). Catalysed by ribose 5-phosphate isomerase B: rpiB (ACOIT5_07480).
(6) D-Ribose 5-phosphate + D-Xylulose 5-phosphate <=> Sedoheptulose 7-phosphate + D-Glyceraldehyde 3-phosphate. Reaction R01641.
(7) Sedoheptulose 7-phosphate + D-Glyceraldehyde 3-phosphate <=> D-Erythrose 4-phosphate + D-Fructose 6-phosphate. Reaction R08575.
(8) D-Erythrose 4-phosphate + D-Xylulose 5-phosphate <=> D-Fructose 6-phosphate + D-Glyceraldehyde 3-phosphate. Reaction R01067.
(9) D-Fructose 6-phosphate <=> alpha-D-Glucose 6-phosphate. alpha-D-Glucose 6-phosphate <=> D-Fructose 6-phosphate (R13199, EC 5.3.1.9). Catalysed by glucose-6-phosphate isomerase: ACOIT5_04410.
(10) alpha-D-Glucose 6-phosphate <=> beta-D-Glucose 6-phosphate (R02739, EC 5.3.1.9). Catalysed by glucose-6-phosphate isomerase: ACOIT5_04410.

Further reactions:
- D-Fructose 1,6-bisphosphate <=> D-Glyceraldehyde 3-phosphate. D-Fructose 1,6-bisphosphate <=> Glycerone phosphate + D-Glyceraldehyde 3-phosphate (R01068, EC 4.1.2.13). Catalysed by fructose-bisphosphate aldolase, class II: fbaA (ACOIT5_03230).
- 2-Dehydro-3-deoxy-6-phospho-D-gluconate <=> D-Glyceraldehyde 3-phosphate + Pyruvate (R05605, EC 4.1.2.14). Catalysed by 2-dehydro-3-deoxyphosphogluconate aldolase / (4S)-4-hydroxy-2-oxoglutarate aldolase: ACOIT5_17645.
- alpha-D-Glucose 6-phosphate <=> beta-D-Fructose 6-phosphate (R02740, EC 5.3.1.9). Catalysed by glucose-6-phosphate isomerase: ACOIT5_04410.
- D-Ribose <=> D-Ribose 5-phosphate. ATP + D-Ribose <=> ADP + D-Ribose 5-phosphate (R01051, EC 2.7.1.15). Catalysed by ribokinase: rbsK (ACOIT5_16140).
- 2-Deoxy-D-ribose 5-phosphate <=> D-Glyceraldehyde 3-phosphate. 2-Deoxy-D-ribose 5-phosphate <=> D-Glyceraldehyde 3-phosphate + Acetaldehyde (R01066, EC 4.1.2.4). Catalysed by deoxyribose-phosphate aldolase: deoC (ACOIT5_06290).
- Deoxyribose <=> 2-Deoxy-D-ribose 5-phosphate. 2-Deoxy-D-ribose 5-phosphate + ADP <=> Deoxyribose + ATP (R02750, EC 2.7.1.15). Catalysed by ribokinase: rbsK.

Modules complete in this genome:
- Pentose phosphate pathway, oxidative phase, glucose-6P => ribulose-5P (M00006)
